7,8-dihydroneopterin triphosphate biosynthesis in Sinobaca qinghaiensis

Class: Cofactor biosynthesis. Proteins placed by automatic annotation (unreviewed entries).

Sub-pathway: 7,8-dihydroneopterin triphosphate from GTP
Step 1 of 1: GTP cyclohydrolase I (EC 3.5.4.16). Genes: folE (ATL39_2059, A0A419V2V9)
  GTP + H2O = 7,8-dihydroneopterin 3'-triphosphate + formate + H(+) [RHEA:17473]
